Pentose phosphate pathway in Bradyrhizobium rifense

Class: Carbohydrate degradation. Proteins placed by automatic annotation (unreviewed entries).

Sub-pathway: D-ribose 5-phosphate from D-ribulose 5-phosphate (non-oxidative stage)
Step 1 of 1: ribose-5-phosphate isomerase (EC 5.3.1.6). Genes: rpiA (FXB40_06035, A0A5D3KS43)
  aldehydo-D-ribose 5-phosphate = D-ribulose 5-phosphate [RHEA:14657]

Sub-pathway: D-glyceraldehyde 3-phosphate and beta-D-fructose 6-phosphate from D-ribose 5-phosphate and D-xylulose 5-phosphate (non-oxidative stage)
Step 2 of 3: transaldolase (EC 2.2.1.2). Genes: tal (FXB40_14240, A0A5D3KJ56)
  D-sedoheptulose 7-phosphate + D-glyceraldehyde 3-phosphate = D-erythrose 4-phosphate + beta-D-fructose 6-phosphate [RHEA:17053]

Sub-pathway: D-ribulose 5-phosphate from D-glucose 6-phosphate (oxidative stage)
Step 1 of 3: glucose-6-phosphate dehydrogenase (NADP(+)) (EC 1.1.1.49); glucose-6-phosphate dehydrogenase [NAD(P)(+)] (EC 1.1.1.363). Genes: zwf (FXB40_14250, A0A5D3KJF3), zwf (FXB40_03190, A0A5D3KRB8)
  D-glucose 6-phosphate + NADP(+) = 6-phospho-D-glucono-1,5-lactone + NADPH + H(+) [RHEA:15841]
Step 2 of 3: 6-phosphogluconolactonase (EC 3.1.1.31). Genes: pgl (FXB40_14255, A0A5D3KFN5)
  6-phospho-D-glucono-1,5-lactone + H2O = 6-phospho-D-gluconate + H(+) [RHEA:12556]

Not placed at a step:
Other members. Genes: gnd (FXB40_14245, A0A5D3KFL9)
